# Migut.L01269 targets

Organism: Mimulus guttatus
Source: PlantRegMap
Method: promoter scan with the factor's binding motif, no further support

Genes with the motif in their promoter (248):
Migut.A00024, Migut.A00025, Migut.A00220, Migut.A00289, Migut.A00405, Migut.A00448, Migut.A00897, Migut.A01003, Migut.A01157, Migut.B00053, Migut.B00055, Migut.B00058, Migut.B00105, Migut.B00209, Migut.B00226, Migut.B00232, Migut.B00357, Migut.B00437, Migut.B00503, Migut.B00706, Migut.B00925, Migut.B01126, Migut.B01345, Migut.B01467, Migut.B01475,
Migut.B01605, Migut.B01608, Migut.B01613, Migut.B01663, Migut.B01664, Migut.B01817, Migut.B01821, Migut.B01849, Migut.C00131, Migut.C00152, Migut.C00453, Migut.C00540, Migut.C00568, Migut.C00801, Migut.C00892, Migut.C00999, Migut.C01223, Migut.C01265, Migut.C01266, Migut.C01337, Migut.D00036, Migut.D00168, Migut.D00240, Migut.D00261, Migut.D00468,
Migut.D00654, Migut.D00801, Migut.D00866, Migut.D00902, Migut.D00970, Migut.D01000, Migut.D01533, Migut.D01690, Migut.D01729, Migut.D01889, Migut.D02218, Migut.D02222, Migut.D02278, Migut.E00025, Migut.E00047, Migut.E00238, Migut.E00258, Migut.E00543, Migut.E00569, Migut.E00821, Migut.E00846, Migut.E00945, Migut.E01116, Migut.E01331, Migut.E01338,
Migut.E01404, Migut.E01444, Migut.F00178, Migut.F00197, Migut.F00401, Migut.F00532, Migut.F00536, Migut.F00566, Migut.F00617, Migut.F00851, Migut.F00864, Migut.F00964, Migut.F01073, Migut.F01078, Migut.F01157, Migut.F01469, Migut.F01558, Migut.F01669, Migut.F01682, Migut.F01752, Migut.F01848, Migut.F01923, Migut.F02123, Migut.G00001, Migut.G00149,
Migut.G00309, Migut.G00346, Migut.G00371, Migut.G00374, Migut.G00570, Migut.G00586, Migut.G00647, Migut.G00665, Migut.G00757, Migut.G01227, Migut.G01267, Migut.G01334, Migut.G01348, Migut.H00146, Migut.H00175, Migut.H00475, Migut.H00538, Migut.H00831, Migut.H01356, Migut.H01879, Migut.H01905, Migut.H02009, Migut.H02010, Migut.H02014, Migut.H02016,
Migut.H02208, Migut.H02349, Migut.H02400, Migut.I00243, Migut.I00430, Migut.I00517, Migut.I00582, Migut.I00620, Migut.I00640, Migut.I00656, Migut.I00717, Migut.I00776, Migut.I00854, Migut.I00928, Migut.I00964, Migut.I01060, Migut.I01068, Migut.J00051, Migut.J00062, Migut.J00085, Migut.J00360, Migut.J00615, Migut.J00787, Migut.J00788, Migut.J00870,
Migut.J01489, Migut.J01511, Migut.J01715, Migut.J01785, Migut.J01795, Migut.J01824, Migut.K00146, Migut.K00162, Migut.K00422, Migut.K00548, Migut.K00725, Migut.K00755, Migut.K00769, Migut.K00875, Migut.K00952, Migut.K00961, Migut.K01292, Migut.K01334, Migut.K01341, Migut.K01343, Migut.L00006, Migut.L00047, Migut.L00220, Migut.L00462, Migut.L00547,
Migut.L00571, Migut.L00700, Migut.L00759, Migut.L00813, Migut.L00847, Migut.L00942, Migut.L01242, Migut.L01342, Migut.L01396, Migut.L01423, Migut.L01607, Migut.L01643, Migut.L01670, Migut.L01823, Migut.L01901, Migut.L01995, Migut.M00070, Migut.M00085, Migut.M00179, Migut.M00500, Migut.M00559, Migut.M00744, Migut.M00968, Migut.M01019, Migut.M01028,
Migut.M01059, Migut.M01083, Migut.M01117, Migut.M01220, Migut.M01548, Migut.M01634, Migut.M01670, Migut.M01752, Migut.M01845, Migut.M01852, Migut.M02034, Migut.N00066, Migut.N00252, Migut.N00285, Migut.N00317, Migut.N00401, Migut.N00573, Migut.N00599, Migut.N00608, Migut.N00935, Migut.N01185, Migut.N01212, Migut.N01261, Migut.N01444, Migut.N01539,
Migut.N01592, Migut.N01783, Migut.N01877, Migut.N01941, Migut.N02010, Migut.N02189, Migut.N02318, Migut.N02922, Migut.N03135, Migut.N03196, Migut.N03242, Migut.N03255, Migut.N03256, Migut.O00170, Migut.O00192, Migut.O00212, Migut.O00320, Migut.O00402, Migut.O00498, Migut.O00516, Migut.O00633, Migut.O00655, Migut.O00873
